# Amino acid metabolism > biosynthesis > aspartate family

Organism: Citrus clementina
Source: MapMan bin assignment (PLAZA 5.0)

Amino acid metabolism > biosynthesis > aspartate family > asparagine (6):
LOC18048369 LOC18036387 LOC18040693 LOC18050546 LOC18055736 LOC18034523

Amino acid metabolism > biosynthesis > aspartate family > aspartate-derived amino acids (48):
Ciclev10003598m.g, Ciclev10009308m.g, Ciclev10023926m.g, Ciclev10029225m.g, Ciclev10029480m.g, LOC18031532, LOC18032084, LOC18032152, LOC18032233, LOC18032274, LOC18032474, LOC18034007, LOC18034050, LOC18034431, LOC18034587, LOC18034931, LOC18035105, LOC18035110, LOC18035556, LOC18036604, LOC18037066, LOC18038986, LOC18039528, LOC18040193, LOC18040648,
LOC18041352, LOC18041601, LOC18042211, LOC18043706, LOC18044386, LOC18045947, LOC18046244, LOC18046757, LOC18046899, LOC18047191, LOC18047932, LOC18049302, LOC18049607, LOC18050510, LOC18050611, LOC18051491, LOC18051971, LOC18052902, LOC18053612, LOC18053762, LOC18054094, LOC18055085, LOC18055560

Identifier: 4.1.2
Parent bin: Amino acid metabolism > biosynthesis
Child terms with annotated genes: Amino acid metabolism > biosynthesis > aspartate family > asparagine (6); Amino acid metabolism > biosynthesis > aspartate family > aspartate-derived amino acids (48)
